Amino acid metabolism in synthetic bacterium JCVI-Syn3A
Subsystem of synthetic bacterium JCVI-Syn3A (charlesrocabert/gbapy), a genome-scale metabolic model of synthetic bacterium JCVI-Syn3A. It holds 43 reactions and 29 genes.

- S-Adenosyl-L-homocysteine + H2O => Adenosine + L-Homocysteine in the cytosol. Adenosylhomocysteinase (EC 3.3.1.1), encoded by mtnN [JCVISYN3A_0381].
- Tetra-L-alanine + 3 H2O => 4 L-Alanine in the cytosol. ALA - oligopeptide peptidase, encoded by ietS [JCVISYN3A_0133] or JCVISYN3A_0305 or JCVISYN3A_0444 or JCVISYN3A_0479.
- L-Alanine + ATP + TRNA(Ala) => L-Alanyl-tRNA(Ala) + AMP + Diphosphate in the cytosol. Alanyl-tRNA synthetase (EC 6.1.1.7), encoded by alaRS [JCVISYN3A_0163].
- Tetra-L-arginine + 3 H2O => 4 L-Arginine in the cytosol. ARG - oligopeptide peptidase, encoded by ietS [JCVISYN3A_0133] or JCVISYN3A_0305 or JCVISYN3A_0444 or JCVISYN3A_0479.
- L-Arginine + ATP + TRNA(Arg) => AMP + L-Arginyl-tRNA(Arg) + Diphosphate in the cytosol. Arginyl-tRNA synthetase (EC 6.1.1.19), encoded by argRS [JCVISYN3A_0535].
- Tetra-L-asparagine + 3 H2O => 4 L-Asparagine in the cytosol. ASN - oligopeptide peptidase, encoded by ietS [JCVISYN3A_0133] or JCVISYN3A_0305 or JCVISYN3A_0444 or JCVISYN3A_0479.
- L-Asparagine + ATP + TRNA(Asn) => AMP + L-Asparaginyl-tRNA(Asn) + Diphosphate in the cytosol. Asparaginyl-tRNA synthetase (EC 6.1.1.22), encoded by asnRS [JCVISYN3A_0076].
- L-Asparagine + ATP + L-glutamyl-tRNA(Gln) + H2O => ADP + L-Aspartate + L-Glutaminyl-tRNA(Gln) + H+ + Phosphate in the cytosol. GLNTRAT2 (EC 6.3.5.7), encoded by gatB [JCVISYN3A_0687] and gatA [JCVISYN3A_0688] and gatC [JCVISYN3A_0689].
- L-Aspartate + ATP + TRNA(Asp) => AMP + L-Aspartyl-tRNA(Asp) + Diphosphate in the cytosol. Aspartyl-tRNA synthetase (EC 6.1.1.12), encoded by aspRS [JCVISYN3A_0287].
- Tetra-L-aspartate + 3 H2O => 4 L-Aspartate in the cytosol. ASP - oligopeptide peptidase, encoded by ietS [JCVISYN3A_0133] or JCVISYN3A_0305 or JCVISYN3A_0444 or JCVISYN3A_0479.
- ATP + L-Cysteine + TRNA(Cys) => AMP + L-Cysteinyl-tRNA(Cys) + Diphosphate in the cytosol. Cysteinyl-tRNA synthetase (EC 6.1.1.16), encoded by cysRS [JCVISYN3A_0837].
- Tetra-L-glutamine + 3 H2O => 4 L-Glutamine in the cytosol. GLN - oligopeptide peptidase, encoded by ietS [JCVISYN3A_0133] or JCVISYN3A_0305 or JCVISYN3A_0444 or JCVISYN3A_0479.
- ATP + L-Glutamine + L-glutamyl-tRNA(Gln) + H2O => ADP + L-Glutaminyl-tRNA(Gln) + L-Glutamate + H+ + Phosphate in the cytosol. Glutamyl-tRNA(Gln) amidotransferase (EC 6.3.5.7), encoded by gatB [JCVISYN3A_0687] and gatA [JCVISYN3A_0688] and gatC [JCVISYN3A_0689].
- ATP + L-Glutamate + tRNA(Glu) => AMP + L-Glutamyl-tRNA(Glu) + Diphosphate in the cytosol. Glutamyl-tRNA synthetase (EC 6.1.1.24), encoded by gluRS [JCVISYN3A_0126].
- ATP + L-Glutamate + TRNA(Gln) => AMP + L-glutamyl-tRNA(Gln) + Diphosphate in the cytosol. Glutamyl-tRNA synthetase (Gln) (EC 6.1.1.24), encoded by gluRS [JCVISYN3A_0126].
- Tetra-L-glutamate + 3 H2O => 4 L-Glutamate in the cytosol. GLU - oligopeptide peptidase, encoded by ietS [JCVISYN3A_0133] or JCVISYN3A_0305 or JCVISYN3A_0444 or JCVISYN3A_0479.
- Tetra-glycine + 3 H2O => 4 Glycine in the cytosol. GLY - oligopeptide peptidase, encoded by ietS [JCVISYN3A_0133] or JCVISYN3A_0305 or JCVISYN3A_0444 or JCVISYN3A_0479.
- ATP + Glycine + TRNA(Gly) => AMP + Glycyl-tRNA(Gly) + Diphosphate in the cytosol. Glycyl-tRNA synthetase (EC 6.1.1.14), encoded by glyRS [JCVISYN3A_0405].
- 3 H2O + Tetra-L-histidine => 4 L-Histidine in the cytosol. HIS - oligopeptide peptidase, encoded by ietS [JCVISYN3A_0133] or JCVISYN3A_0305 or JCVISYN3A_0444 or JCVISYN3A_0479.
- ATP + L-Histidine + TRNA(His) => AMP + L-Histidyl-tRNA(His) + Diphosphate in the cytosol. Histidyl-tRNA synthetase (EC 6.1.1.21), encoded by hisRS [JCVISYN3A_0288].
- 3 H2O + Tetra-L-isoleucine => 4 L-Isoleucine in the cytosol. ISO - oligopeptide peptidase, encoded by ietS [JCVISYN3A_0133] or JCVISYN3A_0305 or JCVISYN3A_0444 or JCVISYN3A_0479.
- ATP + L-Isoleucine + TRNA(Ile) => AMP + L-Isoleucyl-tRNA(Ile) + Diphosphate in the cytosol. Isoleucyl-tRNA synthetase (EC 6.1.1.5), encoded by ileRS [JCVISYN3A_0519].
- 3 H2O + Tetra-L-leucine => 4 L-Leucine in the cytosol. LEU - oligopeptide peptidase, encoded by ietS [JCVISYN3A_0133] or JCVISYN3A_0305 or JCVISYN3A_0444 or JCVISYN3A_0479.
- ATP + L-Leucine + TRNA(Leu) => AMP + L-Leucyl-tRNA(Leu) + Diphosphate in the cytosol. Leucyl-tRNA synthetase (EC 6.1.1.4), encoded by leuRS [JCVISYN3A_0634].
- 3 H2O + Tetra-L-lysine => 4 L-Lysine in the cytosol. LYS - oligopeptide peptidase, encoded by ietS [JCVISYN3A_0133] or JCVISYN3A_0305 or JCVISYN3A_0444 or JCVISYN3A_0479.
- ATP + L-Lysine + TRNA(Lys) => AMP + L-lysyl-tRNA(Lys) + Diphosphate in the cytosol. Lysyl-tRNA synthetase (EC 6.1.1.6), encoded by lysRS [JCVISYN3A_0064].
- 3 H2O + Tetra-L-methionine => 4 L-Methionine in the cytosol. MET - oligopeptide peptidase, encoded by ietS [JCVISYN3A_0133] or JCVISYN3A_0305 or JCVISYN3A_0444 or JCVISYN3A_0479.
- ATP + H2O + L-Methionine => S-Adenosyl-L-methionine + Phosphate + Diphosphate in the cytosol. Methionine adenosyltransferase (EC 2.5.1.6), encoded by metK [JCVISYN3A_0432].
- ATP + L-Methionine + TRNA(Met) => AMP + L-methionyl-tRNA(Met) + Diphosphate in the cytosol. Methionyl-tRNA synthetase (EC 6.1.1.10), encoded by metRS [JCVISYN3A_0012].
- 3 H2O + Tetra-L-phenylalanine => 4 L-Phenylalanine in the cytosol. PHE - oligopeptide peptidase, encoded by ietS [JCVISYN3A_0133] or JCVISYN3A_0305 or JCVISYN3A_0444 or JCVISYN3A_0479.
- ATP + L-Phenylalanine + TRNA(Phe) => AMP + L-Phenylalanyl-tRNA(Phe) + Diphosphate in the cytosol. Phenylalanyl-tRNA synthetase (EC 6.1.1.20), encoded by pheRS [JCVISYN3A_0528] and pheS [JCVISYN3A_0529].
- 3 H2O + Tetra-L-proline => 4 L-Proline in the cytosol. PRO - oligopeptide peptidase, encoded by ietS [JCVISYN3A_0133] or JCVISYN3A_0305 or JCVISYN3A_0444 or JCVISYN3A_0479.
- ATP + L-Proline + TRNA(Pro) => AMP + Diphosphate + L-Prolyl-tRNA(Pro) in the cytosol. Prolyl-tRNA synthetase (EC 6.1.1.15), encoded by proRS [JCVISYN3A_0282].
- 3 H2O + Tetra-L-serine => 4 L-Serine in the cytosol. SER - oligopeptide peptidase, encoded by ietS [JCVISYN3A_0133] or JCVISYN3A_0305 or JCVISYN3A_0444 or JCVISYN3A_0479.
- ATP + L-Serine + TRNA(Ser) => AMP + Diphosphate + L-Seryl-tRNA(Ser) in the cytosol. Seryl-tRNA synthetase (EC 6.1.1.11), encoded by serRS [JCVISYN3A_0061].
- 3 H2O + Tetra-L-threonine => 4 L-Threonine in the cytosol. THR - oligopeptide peptidase, encoded by ietS [JCVISYN3A_0133] or JCVISYN3A_0305 or JCVISYN3A_0444 or JCVISYN3A_0479.
- ATP + L-Threonine + TRNA(Thr) => AMP + Diphosphate + L-Threonyl-tRNA(Thr) in the cytosol. Threonyl-tRNA synthetase (EC 6.1.1.3), encoded by thrRS [JCVISYN3A_0222].
- 3 H2O + Tetra-L-tryptophan => 4 L-Tryptophan in the cytosol. TRP - oligopeptide peptidase, encoded by ietS [JCVISYN3A_0133] or JCVISYN3A_0305 or JCVISYN3A_0444 or JCVISYN3A_0479.
- ATP + TRNA(Trp) + L-Tryptophan => AMP + Diphosphate + L-Tryptophanyl-tRNA(Trp) in the cytosol. Tryptophanyl-tRNA synthetase (EC 6.1.1.2), encoded by trpRS [JCVISYN3A_0308].
- 3 H2O + Tetra-L-tyrosine => 4 L-Tyrosine in the cytosol. TYR - oligopeptide peptidase, encoded by ietS [JCVISYN3A_0133] or JCVISYN3A_0305 or JCVISYN3A_0444 or JCVISYN3A_0479.
- ATP + TRNA(Tyr) + L-Tyrosine => AMP + Diphosphate + L-Tyrosyl-tRNA(Tyr) in the cytosol. Tyrosyl-tRNA synthetase (EC 6.1.1.1), encoded by tyrRS [JCVISYN3A_0613].
- 3 H2O + Tetra-L-valine => 4 L-Valine in the cytosol. VAL - oligopeptide peptidase, encoded by ietS [JCVISYN3A_0133] or JCVISYN3A_0305 or JCVISYN3A_0444 or JCVISYN3A_0479.
- ATP + TRNA(Val) + L-Valine => AMP + Diphosphate + L-Valyl-tRNA(Val) in the cytosol. Valyl-tRNA synthetase (EC 6.1.1.9), encoded by valRS [JCVISYN3A_0260].